A KEGG organism pathway
Organism: Lysinibacillus canaveralius 3P01SB
Derived from the reference map by orthology, which does not show that the pathway is active here.
Only part of this genome's gene assignments is listed here.

[Reactions]
* Pyruvate => Acetyl-CoA. 2 Reduced ferredoxin + Acetyl-CoA + CO2 + 2 H+ <=> 2 Oxidized ferredoxin + Pyruvate + CoA (R01196, EC 1.2.7.11). Catalysed by 2-oxoglutarate/2-oxoacid ferredoxin oxidoreductase subunit beta: AA0Y26_05080.

Name of this pathway: Butanoate metabolism - Lysinibacillus canaveralius 3P01SB
KEGG pathway lcan00650
Class: Metabolism > Carbohydrate metabolism
